Pathway: Regulation of lipolysis in adipocytes - Mirounga leonina (Southern elephant seal)
KEGG pathway mlx04923
Organism: Mirounga leonina (Southern elephant seal) (Eukaryotes > Animals > Mammals > Carnivora)
Genes are placed on KEGG's reference pathway by orthology. The organism may not use every step.
Class: Organismal Systems > Endocrine system

Interactions and regulation (reference wiring, genes placed by orthology)
- Corticosterone indirectly induces expression of PNPLA2.
- PNPLA2 binds ABHD5.
- TSHB/CGA activates TSHR.
- TSHR activates 118023087 [GNAS]/118024008 [GNAS]/118024010 [GNAS].
- 118023087 [GNAS]/118024008 [GNAS]/118024010 [GNAS] activates ADCY1 group (ADCY1, ADCY2, ADCY3, ADCY4, ADCY5, ADCY6, ADCY7, ADCY8, ADCY9).
- ADCY1 group activates 3',5'-Cyclic AMP.
- 3',5'-Cyclic AMP activates PRKACA/PRKACB.
- PRKACA/PRKACB activates PLIN1 and LIPE by phosphorylation.
- L-Adrenaline activates ADRB1 group (ADRB1, ADRB2, ADRB3, 118006623 [ADRB2]).
- ADRB1 group activates 118023087 [GNAS]/118024008 [GNAS]/118024010 [GNAS].
- L-Noradrenaline activates ADRB1 group.
- CIDEC binds PLIN1.
- FABP4 binds Fatty acid.
- NPPA activates NPR1.
- NPR1 activates 3',5'-Cyclic GMP.
- 3',5'-Cyclic GMP activates PRKG1/PRKG2.
- PRKG1/PRKG2 activates PLIN1 and LIPE by phosphorylation.
- INS activates INSR.
- INSR activates IRS1/IRS4/117999416 [IRS3].
- INSR indirectly activates 118015969 [PLA2G16].
- INSR indirectly represses expression of PNPLA2.
- 118015969 [PLA2G16] activates Arachidonate.
- IRS1/IRS4/117999416 [IRS3] activates PIK3CB group (PIK3CB, PIK3CA, PIK3CD, PIK3R2, PIK3R1, PIK3R3).
- PIK3CB group indirectly activates AKT1/AKT3/AKT2.
- AKT1/AKT3/AKT2 activates PDE3B.
- Adenosine activates ADORA1.
- ADORA1 activates GNAI2/GNAI3/GNAI1.
- GNAI2/GNAI3/GNAI1 inhibits ADCY1 group.
- Prostaglandin E2 activates PTGER3.
- PTGER3 activates GNAI2/GNAI3/GNAI1.
- NPY activates NPY1R.
- NPY1R activates GNAI2/GNAI3/GNAI1.

Genes
- PTGS1 (118017727): prostaglandin G/H synthase 1 isoform X1 [K00509; EC 1.14.99.1]
- PIK3CB (118004424): phosphatidylinositol 4,5-bisphosphate 3-kinase catalytic subunit beta isoform [K00922; EC 2.7.1.153]
- PIK3CA (118006556): phosphatidylinositol 4,5-bisphosphate 3-kinase catalytic subunit alpha isoform [K00922; EC 2.7.1.153]
- PIK3CD (118020028): phosphatidylinositol 4,5-bisphosphate 3-kinase catalytic subunit delta isoform isoform X1 [K00922; EC 2.7.1.153]
- MGLL (118005902): monoglyceride lipase [K01054; EC 3.1.1.23]
- PIK3R2 (118006042): phosphatidylinositol 3-kinase regulatory subunit beta [K02649]
- PIK3R1 (118016863): phosphatidylinositol 3-kinase regulatory subunit alpha isoform X1 [K02649]
- PIK3R3 (118019468): phosphatidylinositol 3-kinase regulatory subunit gamma [K02649]
- ADRB1 (118026567): beta-1 adrenergic receptor [K04141]
- 118006623: adrenergic receptor beta-2 [K04142]
- ADRB2 (118006789): beta-2 adrenergic receptor [K04142]
- ADRB3 (118009967): beta-3 adrenergic receptor isoform X1 [K04143]
- NPY1R (118022191): neuropeptide Y receptor type 1 isoform X1 [K04204]
- TSHR (118002568): thyrotropin receptor isoform X1 [K04249]
- PTGER3 (118019274): LOW QUALITY PROTEIN: prostaglandin E2 receptor EP3 subtype [K04260]
- ADORA1 (118014180): adenosine receptor A1 isoform X1 [K04265]
- PRKACA (118005070): cAMP-dependent protein kinase catalytic subunit alpha [K04345; EC 2.7.11.11]
- PRKACB (118019227): cAMP-dependent protein kinase catalytic subunit beta isoform X1 [K04345; EC 2.7.11.11]
- AKT1 (118002024): RAC-alpha serine/threonine-protein kinase [K04456; EC 2.7.11.1]
- AKT3 (118014553): RAC-gamma serine/threonine-protein kinase isoform X1 [K04456; EC 2.7.11.1]
- AKT2 (118022658): RAC-beta serine/threonine-protein kinase isoform X1 [K04456; EC 2.7.11.1]
- INS (118015656): insulin [K04526]
- INSR (118005442): insulin receptor isoform X1 [K04527; EC 2.7.10.1]
- GNAI2 (118005775): guanine nucleotide-binding protein G(i) subunit alpha-2 [K04630]
- GNAI3 (118019030): guanine nucleotide-binding protein G(i) subunit alpha [K04630]
- GNAI1 (118020679): guanine nucleotide-binding protein G(i) subunit alpha-1 [K04630]
- 118023087: guanine nucleotide-binding protein G(s) subunit alpha [K04632]
- 118024008: guanine nucleotide-binding protein G(s) subunit alpha [K04632]
- 118024010: guanine nucleotide-binding protein G(s) subunit alpha [K04632]
- NPY (118021355): pro-neuropeptide Y [K05232]
- TSHB (118000530): thyrotropin subunit beta [K05251]
- LIPE (117998053): hormone-sensitive lipase isoform X1 [K07188; EC 3.1.1.79]
- PRKG1 (118012977): cGMP-dependent protein kinase 1 isoform X1 [K07376; EC 2.7.11.12]
- ADCY1 (118024512): adenylate cyclase type 1 [K08041; EC 4.6.1.1]
- ADCY2 (118006264): adenylate cyclase type 2 [K08042; EC 4.6.1.1]
- ADCY3 (118007652): adenylate cyclase type 3 isoform X1 [K08043; EC 4.6.1.1]
- ADCY4 (118003693): adenylate cyclase type 4 isoform X1 [K08044; EC 4.6.1.1]
- ADCY5 (118007016): adenylate cyclase type 5 [K08045; EC 4.6.1.1]
- ADCY6 (118008901): adenylate cyclase type 6 isoform X1 [K08046; EC 4.6.1.1]
- ADCY7 (118023800): adenylate cyclase type 7 isoform X1 [K08047; EC 4.6.1.1]
- ADCY8 (118015219): adenylate cyclase type 8 [K08048; EC 4.6.1.1]
- ADCY9 (118021775): adenylate cyclase type 9 isoform X1 [K08049; EC 4.6.1.1]
- CGA (118000682): glycoprotein hormones alpha chain [K08522]
- FABP4 (118014961): fatty acid-binding protein, adipocyte [K08753]
- PLIN1 (118023050): perilipin-1 [K08768]
- AQP7 (118018022): aquaporin-7 [K08771]
- PTGS2 (118013715): prostaglandin G/H synthase 2 [K11987; EC 1.14.99.1]
- NPR1 (118013821): atrial natriuretic peptide receptor 1 isoform X1 [K12323; EC 4.6.1.2]
- NPPA (118020338): natriuretic peptides A [K12334]
- PDE3B (118004181): cGMP-inhibited 3',5'-cyclic phosphodiesterase B isoform X1 [K13296; EC 3.1.4.17]
- ABHD5 (118001175): 1-acylglycerol-3-phosphate O-acyltransferase ABHD5 [K13699; EC 2.3.1.51]
- IRS1 (118011983): insulin receptor substrate 1 [K16172]
- PNPLA2 (118016211): patatin-like phospholipase domain-containing protein 2 [K16816; EC 3.1.1.3]
- 118015969: phospholipase A and acyltransferase 3 [K16817; EC 3.1.1.32, 3.1.1.4]
- 117999416: insulin receptor substrate 3 [K17445]
- IRS4 (118010742): insulin receptor substrate 4 [K17446]
- PRKG2 (118010403): cGMP-dependent protein kinase 2 [K19477; EC 2.7.11.12]
- CIDEC (118004975): cell death activator CIDE-C [K25878]
